A KEGG organism pathway
Organism: Spirosoma foliorum (Prokaryotes > Bacteria > Bacteroidota > Spirosoma)
The steps and any description are KEGG's general ones. This genome's genes are matched to them by orthology.

## Reaction sequence 1
1) Chorismate => Anthranilate. Chorismate + Ammonia <=> Anthranilate + Pyruvate + H2O (R00985, EC 4.1.3.27). Catalysed by anthranilate synthase component I: H3H32_29900; anthranilate synthase component II: H3H32_03995, H3H32_29905. Alternatively: Chorismate + L-Glutamine <=> Anthranilate + Pyruvate + L-Glutamate (R00986, EC 4.1.3.27). Catalysed by anthranilate synthase component I: H3H32_29900; anthranilate synthase component II: H3H32_03995, H3H32_29905.
2) Anthranilate <=> N-(5-Phospho-D-ribosyl)anthranilate. N-(5-Phospho-D-ribosyl)anthranilate + Diphosphate <=> Anthranilate + 5-Phospho-alpha-D-ribose 1-diphosphate (R01073, EC 2.4.2.18). Catalysed by anthranilate phosphoribosyltransferase: trpD (H3H32_29910).
3) N-(5-Phospho-D-ribosyl)anthranilate <=> 1-(2-Carboxyphenylamino)-1-deoxy-D-ribulose 5-phosphate (R03509, EC 5.3.1.24). Catalysed by phosphoribosylanthranilate isomerase: H3H32_17960, H3H32_24245, H3H32_29920.
4) 1-(2-Carboxyphenylamino)-1-deoxy-D-ribulose 5-phosphate <=> Indoleglycerol phosphate. 1-(2-Carboxyphenylamino)-1-deoxy-D-ribulose 5-phosphate <=> Indoleglycerol phosphate + CO2 + H2O (R03508, EC 4.1.1.48). Catalysed by indole-3-glycerol phosphate synthase: trpC (H3H32_29915).
5) Indoleglycerol phosphate <=> L-Tryptophan. L-Serine + Indoleglycerol phosphate <=> L-Tryptophan + D-Glyceraldehyde 3-phosphate + H2O (R02722, EC 4.2.1.20). Catalysed by tryptophan synthase alpha chain: H3H32_29940; tryptophan synthase beta chain: trpB (H3H32_29935).

## Reaction sequence 2 (genes listed for only part of it)
1) Phosphoenolpyruvate + D-Erythrose 4-phosphate => 2-Dehydro-3-deoxy-D-arabino-heptonate 7-phosphate. Reaction R01826. No gene is listed for this step.
2) 2-Dehydro-3-deoxy-D-arabino-heptonate 7-phosphate => 3-Dehydroquinate. 2-Dehydro-3-deoxy-D-arabino-heptonate 7-phosphate <=> 3-Dehydroquinate + Orthophosphate (R03083, EC 4.2.3.4). Catalysed by 3-dehydroquinate synthase: aroB (H3H32_22990), H3H32_34570.
3) 3-Dehydroquinate <=> 3-Dehydroshikimate. 3-Dehydroquinate <=> 3-Dehydroshikimate + H2O (R03084, EC 4.2.1.10). Catalysed by 3-dehydroquinate dehydratase II: aroQ (H3H32_13880).
4) 3-Dehydroshikimate <=> Shikimate. Reaction R02413. No gene is listed for this step.
5) Shikimate => Shikimate 3-phosphate. ATP + Shikimate <=> ADP + Shikimate 3-phosphate (R02412, EC 2.7.1.71). Catalysed by shikimate kinase: H3H32_12070.
6) Shikimate 3-phosphate <=> 5-O-(1-Carboxyvinyl)-3-phosphoshikimate. Phosphoenolpyruvate + Shikimate 3-phosphate <=> Orthophosphate + 5-O-(1-Carboxyvinyl)-3-phosphoshikimate (R03460, EC 2.5.1.19). Catalysed by 3-phosphoshikimate 1-carboxyvinyltransferase: H3H32_19345.
7) 5-O-(1-Carboxyvinyl)-3-phosphoshikimate => Chorismate. 5-O-(1-Carboxyvinyl)-3-phosphoshikimate <=> Chorismate + Orthophosphate (R01714, EC 4.2.3.5). Catalysed by chorismate synthase: aroC (H3H32_29145).

## Reaction sequence 3
1) Chorismate <=> Prephenate (R01715, EC 5.4.99.5). Catalysed by chorismate mutase: H3H32_32390; chorismate mutase / prephenate dehydratase: pheA (H3H32_14205).
2) Prephenate => Phenylpyruvate. Prephenate <=> Phenylpyruvate + H2O + CO2 (R01373, EC 4.2.1.51). Catalysed by chorismate mutase / prephenate dehydratase: pheA.
3) Phenylpyruvate <=> L-Phenylalanine. L-Phenylalanine + 2-Oxoglutarate <=> Phenylpyruvate + L-Glutamate (R00694, EC 2.6.1.1, 2.6.1.9). Catalysed by aspartate aminotransferase: H3H32_00045, H3H32_36885; histidinol-phosphate aminotransferase: hisC (H3H32_12990), H3H32_23010, H3H32_27985.

## Reaction sequence 4
1) Chorismate <=> Prephenate. Reaction R01715 (H3H32_32390, pheA), as in step 1 of reaction sequence 3.
2) Prephenate <=> 3-(4-Hydroxyphenyl)pyruvate. Prephenate + NAD+ <=> 3-(4-Hydroxyphenyl)pyruvate + CO2 + NADH + H+ (R01728, EC 1.3.1.12). Catalysed by prephenate dehydrogenase: H3H32_25830.
3) 3-(4-Hydroxyphenyl)pyruvate <=> L-Tyrosine. L-Tyrosine + 2-Oxoglutarate <=> 3-(4-Hydroxyphenyl)pyruvate + L-Glutamate (R00734, EC 2.6.1.1, 2.6.1.9). Catalysed by aspartate aminotransferase: H3H32_00045, H3H32_36885; histidinol-phosphate aminotransferase: hisC, H3H32_23010, H3H32_27985.

## Further reactions
  L-Arogenate => L-Phenylalanine. L-Arogenate <=> L-Phenylalanine + H2O + CO2 (R00691, EC 4.2.1.51). Catalysed by chorismate mutase / prephenate dehydratase: pheA.
  Indoleglycerol phosphate <=> Indole. Indoleglycerol phosphate <=> Indole + D-Glyceraldehyde 3-phosphate (R02340, EC 4.2.1.20). Catalysed by tryptophan synthase alpha chain: H3H32_29940; tryptophan synthase beta chain: trpB.
  Indole => L-Tryptophan. L-Serine + Indole <=> L-Tryptophan + H2O (R00674, EC 4.2.1.20). Catalysed by tryptophan synthase alpha chain: H3H32_29940; tryptophan synthase beta chain: trpB.
  L-Phenylalanine => L-Tyrosine. Tetrahydrobiopterin + L-Phenylalanine + Oxygen <=> Dihydrobiopterin + L-Tyrosine + H2O (R01795, EC 1.14.16.1). Catalysed by phenylalanine-4-hydroxylase: phhA (H3H32_00875).

The pathway described above: Phenylalanine, tyrosine and tryptophan biosynthesis - Spirosoma foliorum
KEGG pathway sfol00400
Class: Metabolism > Amino acid metabolism

## Modules complete in this genome
  Tryptophan biosynthesis, chorismate => tryptophan (M00023)
